L-arginine biosynthesis in Aspergillus sclerotioniger CBS 115572

Class: Amino-acid biosynthesis. Proteins placed by automatic annotation (unreviewed entries).

Sub-pathway: L-arginine from L-ornithine and carbamoyl phosphate
Step 3 of 3: argininosuccinate lyase (EC 4.3.2.1). Genes: BO94DRAFT_530867 (A0A317X8N6)
  2-(N(omega)-L-arginino)succinate = fumarate + L-arginine [RHEA:24020]

Sub-pathway: N(2)-acetyl-L-ornithine from L-glutamate
Step 1 of 4: amino-acid N-acetyltransferase (EC 2.3.1.1). Genes: BO94DRAFT_396565 (A0A317WZT4)
  L-glutamate + acetyl-CoA = N-acetyl-L-glutamate + CoA + H(+) [RHEA:24292]
Step 1 of 4: amino-acid N-acetyltransferase (EC 2.3.1.1); glutamate N-acetyltransferase (EC 2.3.1.35). Genes: BO94DRAFT_584036 (A0A317WZG1)
  L-glutamate + acetyl-CoA = N-acetyl-L-glutamate + CoA + H(+) [RHEA:24292]
  N(2)-acetyl-L-ornithine + L-glutamate = N-acetyl-L-glutamate + L-ornithine [RHEA:15349]
Step 2 of 4: acetylglutamate kinase (EC 2.7.2.8). Genes: BO94DRAFT_536884 (A0A317W4U0)
  N-acetyl-L-glutamate + ATP = N-acetyl-L-glutamyl 5-phosphate + ADP [RHEA:14629]

Not placed at a step:
Other members. Genes: BO94DRAFT_514276 (A0A317WWM5), BO94DRAFT_533694 (A0A317X3J5), BO94DRAFT_533697 (A0A317X4R5)
